LPS core biosynthesis in Hydromonas duriensis

Class: Bacterial outer membrane biogenesis. Proteins placed by automatic annotation (unreviewed entries).

Member: lipid IVA 3-deoxy-D-manno-octulosonic acid transferase (EC 2.4.99.12). Genes: DFR44_11156 (A0A4R6Y7I2)
  lipid IVA (E. coli) + CMP-3-deoxy-beta-D-manno-octulosonate = alpha-Kdo-(2->6)-lipid IVA (E. coli) + CMP + H(+) [RHEA:28066]
